# AC233960.1_FG003 targets

Organism: Zea mays
Source: PlantRegMap
Method: promoter scan with the factor's binding motif, no further support

Genes with the motif in their promoter (593):
GRMZM2G367638, GRMZM2G079491, GRMZM2G052239, GRMZM2G005715, GRMZM2G394607, GRMZM2G109229, GRMZM5G813206, GRMZM2G079889, GRMZM2G336875, GRMZM2G151407, GRMZM2G358381, GRMZM5G812265, GRMZM2G006119, GRMZM2G012413, GRMZM2G409658, GRMZM2G035779, GRMZM2G700990, GRMZM2G017528, GRMZM2G364901, GRMZM2G032376, GRMZM5G835542, GRMZM2G162184, GRMZM5G813403, z1A1_7, GRMZM2G344187,
GRMZM2G178571, GRMZM2G302002, GRMZM2G145718, GRMZM2G054136, GRMZM2G324390, GRMZM2G465182, GRMZM2G142984, GRMZM2G019280, GRMZM2G028379, GRMZM2G002147, GRMZM2G166804, GRMZM2G322001, GRMZM2G104918, GRMZM2G069772, GRMZM2G036282, GRMZM2G525605, GRMZM5G886182, GRMZM2G022054, GRMZM2G130232, GRMZM2G098577, GRMZM2G068710, GRMZM2G106980, GRMZM2G062554, GRMZM2G417563, GRMZM2G174479,
GRMZM2G113439, AC211933.4_FG001, GRMZM2G160517, GRMZM2G042295, GRMZM2G090300, GRMZM2G164821, GRMZM2G048703, GRMZM2G176977, GRMZM2G115957, GRMZM2G305066, GRMZM2G700988, GRMZM2G078500, GRMZM2G077024, AC208126.3_FG001, GRMZM2G179121, GRMZM2G032977, GRMZM2G005205, GRMZM2G100858, GRMZM2G007097, GRMZM2G133988, GRMZM2G070360, GRMZM2G090156, AC215195.3_FG005, AC204659.3_FG005, GRMZM2G320708,
GRMZM2G107499, GRMZM5G866334, AC191401.3_FG013, GRMZM2G038882, GRMZM2G142743, GRMZM2G003379, GRMZM2G315848, GRMZM2G332697, GRMZM2G075562, GRMZM2G097618, GRMZM2G143258, GRMZM2G368410, GRMZM2G408887, GRMZM2G070343, GRMZM2G122550, GRMZM2G132995, GRMZM2G060216, GRMZM5G800014, GRMZM2G357972, GRMZM2G038640, GRMZM2G117823, GRMZM2G140915, GRMZM2G027867, GRMZM2G157329, GRMZM2G106017,
GRMZM2G417866, GRMZM2G059740, GRMZM2G092517, GRMZM2G092001, GRMZM2G106985, GRMZM2G474326, GRMZM2G045699, GRMZM2G056695, GRMZM2G051458, GRMZM2G536238, GRMZM5G873340, GRMZM2G428420, GRMZM2G150030, GRMZM2G318794, GRMZM2G000660, GRMZM2G517730, GRMZM2G051256, GRMZM5G884722, GRMZM2G010823, GRMZM2G019993, GRMZM2G137891, AC177850.2_FG003, GRMZM2G378881, GRMZM2G023071, GRMZM2G078294,
GRMZM2G479318, GRMZM2G018217, GRMZM2G045518, GRMZM2G135244, GRMZM2G132069, GRMZM5G891058, GRMZM2G106028, GRMZM2G102985, AC195240.4_FG002, GRMZM2G093096, GRMZM2G129597, GRMZM2G148726, GRMZM2G062421, GRMZM2G325001, GRMZM2G325332, AF546188.1_FG005, GRMZM2G030299, GRMZM5G822352, AC155624.2_FG011, GRMZM5G821828, GRMZM2G030945, GRMZM2G035969, GRMZM2G067117, GRMZM2G002220, GRMZM2G069713,
GRMZM2G070284, GRMZM2G435255, GRMZM2G134625, GRMZM2G071113, GRMZM2G078143, GRMZM2G139256, GRMZM2G074239, GRMZM2G144480, GRMZM2G106241, GRMZM2G451856, GRMZM2G103929, GRMZM2G153178, GRMZM5G876160, GRMZM2G116952, GRMZM2G098058, GRMZM2G302279, GRMZM2G052206, AC217499.3_FG001, GRMZM2G037778, AC217978.3_FG001, z1A1_6, GRMZM2G433968, GRMZM2G106338, GRMZM2G072298, GRMZM2G069928,
GRMZM2G427319, GRMZM2G456644, GRMZM2G113633, GRMZM2G165917, GRMZM5G838226, GRMZM2G416471, GRMZM2G122057, GRMZM2G145258, GRMZM2G008356, GRMZM2G046947, GRMZM2G021560, GRMZM2G140070, AC185108.3_FG011, GRMZM2G702391, GRMZM2G064426, GRMZM2G017759, GRMZM2G100176, GRMZM2G100652, GRMZM2G564586, GRMZM2G087728, GRMZM2G703552, GRMZM2G064328, GRMZM2G154496, GRMZM2G181151, GRMZM2G144158,
GRMZM2G069389, GRMZM2G129777, GRMZM2G102674, GRMZM5G865151, GRMZM2G028736, GRMZM2G080603, GRMZM2G114337, GRMZM2G020100, GRMZM5G832125, GRMZM2G141975, GRMZM2G123815, GRMZM2G044681, GRMZM2G120579, GRMZM2G141219, GRMZM5G807299, GRMZM2G158261, GRMZM2G032280, GRMZM2G102494, AC225718.2_FG006, GRMZM2G077632, GRMZM2G100391, GRMZM2G027221, GRMZM2G393515, GRMZM2G393529, GRMZM2G070765,
GRMZM2G022213, GRMZM2G069603, GRMZM5G848897, GRMZM2G434669, GRMZM2G164249, GRMZM2G163641, GRMZM2G060991, GRMZM2G376727, GRMZM2G162672, GRMZM2G026452, GRMZM2G068862, GRMZM5G880063, GRMZM2G165769, GRMZM2G059580, GRMZM2G333579, GRMZM2G527028, GRMZM2G153722, GRMZM2G331964, GRMZM2G700551, GRMZM2G419806, GRMZM2G065176, GRMZM2G027016, GRMZM2G122848, GRMZM2G111622, GRMZM2G552644,
GRMZM2G301485, GRMZM2G177198, GRMZM2G091819, GRMZM2G168519, GRMZM2G017269, GRMZM2G115182, GRMZM2G164036, GRMZM2G058884, GRMZM2G004468, GRMZM2G448466, GRMZM2G156517, GRMZM2G153575, GRMZM2G169671, GRMZM2G130389, GRMZM2G063717, GRMZM2G161658, GRMZM2G420012, GRMZM2G454184, GRMZM2G040991, GRMZM2G476107, GRMZM2G115372, GRMZM2G093731, GRMZM2G135111, GRMZM2G172011, GRMZM2G168629,
GRMZM5G817255, AC190496.1_FG002, GRMZM2G051153, GRMZM2G053507, GRMZM2G300944, GRMZM2G092468, GRMZM2G385287, GRMZM2G004784, GRMZM2G074053, GRMZM2G072146, GRMZM2G011518, GRMZM2G139211, GRMZM2G116640, GRMZM2G087228, GRMZM2G131623, GRMZM2G390432, GRMZM2G080045, GRMZM2G032193, GRMZM2G018059, GRMZM2G092244, GRMZM2G022611, GRMZM5G818155, GRMZM2G067921, GRMZM2G052434, GRMZM2G408294,
GRMZM2G031278, GRMZM2G045779, GRMZM2G092923, GRMZM2G051262, GRMZM2G035899, GRMZM2G078424, GRMZM2G439866, GRMZM2G322634, GRMZM2G083788, GRMZM2G017170, GRMZM2G106276, GRMZM2G085854, GRMZM2G301738, GRMZM2G098822, AF546188.1_FG007, GRMZM2G169773, GRMZM2G150474, GRMZM2G106903, GRMZM2G012340, GRMZM2G449901, GRMZM2G573903, GRMZM2G132116, GRMZM2G096546, GRMZM2G080380, GRMZM2G383540,
GRMZM2G069070, GRMZM2G413193, GRMZM5G861168, GRMZM2G081016, GRMZM2G143142, GRMZM2G004924, GRMZM2G321940, GRMZM2G122734, GRMZM2G105065, GRMZM6G381253, GRMZM2G091235, ra1, GRMZM2G111201, GRMZM2G107565, GRMZM2G169871, GRMZM2G365185, GRMZM2G178919, GRMZM2G024211, GRMZM5G877259, GRMZM2G429617, AC197146.3_FG001, GRMZM2G166684, GRMZM2G701809, GRMZM2G551338, GRMZM2G168898,
GRMZM5G897473, GRMZM5G810191, GRMZM2G106600, GRMZM2G073929, GRMZM2G024484, GRMZM2G008764, GRMZM2G015190, GRMZM2G150356, GRMZM2G042552, GRMZM2G102616, GRMZM5G829946, GRMZM2G104938, GRMZM2G460096, GRMZM5G870116, GRMZM5G895282, GRMZM2G421279, GRMZM2G089400, GRMZM2G421463, GRMZM2G034079, GRMZM5G851708, GRMZM2G026892, GRMZM2G068566, GRMZM2G067036, GRMZM2G313162, GRMZM2G028346,
AC187090.3_FG003, GRMZM2G478507, GRMZM2G029531, GRMZM2G144668, z1A1_5, GRMZM5G834076, GRMZM2G159105, GRMZM2G018771, GRMZM2G180967, GRMZM2G114706, GRMZM2G054193, GRMZM2G067563, GRMZM2G478920, GRMZM2G171484, GRMZM2G051683, GRMZM2G021106, GRMZM2G041258, GRMZM2G146761, GRMZM2G089163, GRMZM5G818629, GRMZM2G373175, GRMZM2G129209, GRMZM2G155285, GRMZM2G153815, GRMZM2G001454,
GRMZM2G419452, GRMZM2G068277, GRMZM2G045135, GRMZM2G702918, GRMZM5G835516, AC226225.1_FG004, AC203001.3_FG001, GRMZM2G154881, GRMZM2G003662, GRMZM2G128131, GRMZM2G312501, GRMZM2G095348, GRMZM2G117153, GRMZM2G163396, GRMZM5G811069, AC211190.4_FG004, GRMZM2G427882, GRMZM2G119322, GRMZM2G103595, GRMZM2G474883, GRMZM2G128057, GRMZM2G071319, GRMZM2G007791, GRMZM2G083932, GRMZM2G007871,
GRMZM2G547542, GRMZM2G099577, AF546188.1_FG003, GRMZM2G112122, GRMZM2G179106, GRMZM2G001812, GRMZM2G095541, GRMZM2G109609, GRMZM2G701355, GRMZM2G139614, GRMZM2G125206, GRMZM2G014069, GRMZM2G435219, GRMZM2G100234, GRMZM2G056388, GRMZM2G150674, GRMZM2G122261, GRMZM2G103764, GRMZM2G089238, GRMZM2G459874, GRMZM2G031222, GRMZM2G177636, GRMZM2G110409, GRMZM2G014150, GRMZM2G056884,
GRMZM2G122344, GRMZM2G043749, GRMZM2G043501, GRMZM5G866223, GRMZM2G425719, GRMZM2G014022, GRMZM2G376085, GRMZM2G426467, GRMZM2G087226, GRMZM2G155281, GRMZM2G452807, GRMZM2G319955, GRMZM2G087364, GRMZM2G110681, GRMZM2G105712, GRMZM2G179170, sfp4, GRMZM5G811912, AC210809.4_FG006, GRMZM2G042036, GRMZM2G129218, GRMZM2G175812, ct2, GRMZM2G329040, GRMZM2G150832,
GRMZM2G159724, GRMZM2G061186, GRMZM2G094388, GRMZM2G085939, GRMZM2G069162, GRMZM2G087128, GRMZM2G026535, GRMZM2G089092, GRMZM2G011222, GRMZM2G143522, GRMZM2G059306, GRMZM2G024811, GRMZM2G021704, GRMZM2G163925, GRMZM2G137469, GRMZM2G167563, GRMZM2G130358, GRMZM2G093346, GRMZM2G060842, GRMZM2G511589, GRMZM2G704270, GRMZM2G468479, GRMZM2G100114, GRMZM2G306802, GRMZM2G703531,
AC177860.4_FG002, GRMZM2G120674, GRMZM5G865576, bk4, GRMZM2G364697, GRMZM2G005869, GRMZM2G083655, GRMZM2G076257, GRMZM2G145721, GRMZM2G471108, GRMZM2G102447, GRMZM2G006277, GRMZM2G072586, GRMZM2G106363, GRMZM2G000380, GRMZM2G125850, GRMZM2G059620, GRMZM2G178803, GRMZM2G130119, AC197545.3_FG002, GRMZM5G875456, GRMZM2G028980, GRMZM2G070075, GRMZM2G123966, GRMZM2G092190,
GRMZM2G107328, GRMZM2G400167, GRMZM2G151706, GRMZM2G161664, GRMZM2G435796, GRMZM2G167247, GRMZM2G018837, GRMZM5G854473, GRMZM2G114140, GRMZM2G445617, AC233910.1_FG001, GRMZM2G037792, GRMZM2G121790, GRMZM2G062552, GRMZM2G071977, GRMZM2G362470, GRMZM2G160925, GRMZM5G828182, GRMZM2G174236, GRMZM2G108338, GRMZM2G127150, AC211328.3_FG003, GRMZM2G120857, GRMZM2G155073, GRMZM2G052701,
GRMZM2G119717, AF546188.1_FG001, GRMZM2G108777, GRMZM2G115637, GRMZM2G170128, GRMZM2G066801, GRMZM2G003043, GRMZM2G021225, GRMZM2G305280, GRMZM2G068506, GRMZM2G102550, GRMZM2G177019, GRMZM2G109425, GRMZM2G169363, GRMZM2G133566, GRMZM2G076597, GRMZM2G129620, GRMZM2G174671, GRMZM2G065088, GRMZM2G409771, GRMZM2G155387, GRMZM2G097015, GRMZM2G337534, GRMZM2G024260, GRMZM2G023575,
GRMZM2G347978, GRMZM2G573732, GRMZM2G144547, GRMZM2G119642, GRMZM2G363789, GRMZM2G411260, GRMZM2G126946, GRMZM2G160354, GRMZM2G388987, AC211588.3_FG002, GRMZM2G043813, GRMZM2G061537, AC219080.3_FG002, GRMZM2G098331, GRMZM2G174558, GRMZM2G344895, GRMZM2G079785, GRMZM2G092131

Family: G2-like
